Organism: Mycobacterium terramassiliense. Proteins placed by automatic annotation (unreviewed entries).

Sub-pathway: N(2)-acetyl-L-ornithine from L-glutamate
Step 2 of 4: acetylglutamate kinase (EC 2.7.2.8). Genes: argB (MTAB308_717, A0A2U3N6T8)
  N-acetyl-L-glutamate + ATP = N-acetyl-L-glutamyl 5-phosphate + ADP [RHEA:14629]
Step 3 of 4: N-acetyl-gamma-glutamyl-phosphate reductase (EC 1.2.1.38). Genes: argC (MTAB308_719, A0A2U3N6U6)
  N-acetyl-L-glutamate 5-semialdehyde + phosphate + NADP(+) = N-acetyl-L-glutamyl 5-phosphate + NADPH + H(+) [RHEA:21588]

Sub-pathway: carbamoyl phosphate from bicarbonate
Step 1 of 1: carbamoyl-phosphate synthase (glutamine-hydrolyzing) (EC 6.3.5.5). Genes: carA (MTAB308_1346, A0A2U3N8K6)
  hydrogencarbonate + L-glutamine + 2 ATP + H2O = carbamoyl phosphate + L-glutamate + 2 ADP + phosphate + 2 H(+) [RHEA:18633]
  L-glutamine + H2O = L-glutamate + NH4(+) [RHEA:15889]

Sub-pathway: L-arginine from L-ornithine and carbamoyl phosphate
Step 2 of 3: argininosuccinate synthase (EC 6.3.4.5). Genes: argG (MTAB308_713, A0A2U3N6U2)
  L-citrulline + L-aspartate + ATP = 2-(N(omega)-L-arginino)succinate + AMP + diphosphate + H(+) [RHEA:10932]

Not placed at a step:
Other members. Genes: argR (MTAB308_714, A0A2U3N6T3), MTAB308_712 (A0A2U3N6V4)

Pathway: L-arginine biosynthesis (amino-acid biosynthesis) in Mycobacterium terramassiliense.
